Glycolysis in Globicatella sulfidifaciens DSM 15739

Class: Carbohydrate degradation. Proteins placed by automatic annotation (unreviewed entries).

Sub-pathway: D-glyceraldehyde 3-phosphate and glycerone phosphate from D-glucose
Step 2 of 4: glucose-6-phosphate isomerase (EC 5.3.1.9). Genes: pgi (SAMN02746011_01885, A0A1T4NW45)
  alpha-D-glucose 6-phosphate = beta-D-fructose 6-phosphate [RHEA:11816]
Step 3 of 4: 6-phosphofructokinase (EC 2.7.1.11). Genes: pfkA (SAMN02746011_00776, A0A1T4KM57)
  beta-D-fructose 6-phosphate + ATP = beta-D-fructose 1,6-bisphosphate + ADP + H(+) [RHEA:16109]

Sub-pathway: D-glyceraldehyde 3-phosphate from glycerone phosphate
Step 1 of 1: triose-phosphate isomerase (EC 5.3.1.1). Genes: tpiA (SAMN02746011_01766, A0A1T4NIS8)
  D-glyceraldehyde 3-phosphate = dihydroxyacetone phosphate [RHEA:18585]

Sub-pathway: pyruvate from D-glyceraldehyde 3-phosphate
Step 2 of 5: phosphoglycerate kinase (EC 2.7.2.3). Genes: pgk (SAMN02746011_01765, A0A1T4NIS0)
  (2R)-3-phosphoglycerate + ATP = (2R)-3-phospho-glyceroyl phosphate + ADP [RHEA:14801]
Step 3 of 5: phosphoglycerate mutase (2,3-diphosphoglycerate-dependent) (EC 5.4.2.11); phosphoglycerate mutase (2,3-diphosphoglycerate-independent) (EC 5.4.2.12). Genes: gpmI (SAMN02746011_01767, A0A1T4NI94)
  (2R)-2-phosphoglycerate = (2R)-3-phosphoglycerate [RHEA:15901]
Step 4 of 5: phosphopyruvate hydratase (EC 4.2.1.11). Genes: eno (SAMN02746011_01768, A0A1T4NJS9)
  (2R)-2-phosphoglycerate = phosphoenolpyruvate + H2O [RHEA:10164]
Step 5 of 5: pyruvate kinase (EC 2.7.1.40). Genes: SAMN02746011_00001 (A0A1T4JJ40), SAMN02746011_00777 (A0A1T4KMB6)
  pyruvate + ATP = phosphoenolpyruvate + ADP + H(+) [RHEA:18157]
